# Protein biosynthesis > ribosome biogenesis > large ribosomal subunit (LSU) > LSU processome > pre-60S ribosomal subunit nuclear assembly > assembly factor (EBP2)

Organism: Manihot esculenta
Source: MapMan bin assignment (MapMan store resource 540)

Genes assigned to this bin (1):
- LOC110617742 (probable rRNA-processing protein EBP2 homolog)

Identifier: 17.1.2.2.1.5
Parent bin: Protein biosynthesis > ribosome biogenesis > large ribosomal subunit (LSU) > LSU processome > pre-60S ribosomal subunit nuclear assembly
